Guanine degradation in Wallemia mellicola CBS 633.66

Class: Purine metabolism. Proteins placed by automatic annotation (unreviewed entries).

Sub-pathway: xanthine from guanine
Step 1 of 1: guanine deaminase (EC 3.5.4.3). Genes: WALSEDRAFT_65211 (I4Y997)
  guanine + H2O + H(+) = xanthine + NH4(+) [RHEA:14665]
